Lipopolysaccharide biosynthesis in Novipirellula galeiformis

Class: Bacterial outer membrane biogenesis. Proteins placed by automatic annotation (unreviewed entries).

Member: 3-deoxy-8-phosphooctulonate synthase (EC 2.5.1.55). Genes: kdsA (Pla52o_37860, A0A5C6CFW8)
  D-arabinose 5-phosphate + phosphoenolpyruvate + H2O = 3-deoxy-alpha-D-manno-2-octulosonate-8-phosphate + phosphate [RHEA:14053]
